Chromatin organisation > nucleosome remodeling > SWI/SNF chromatin remodeling complexes > BAF-type modules > component BRD
Setaria viridis, MapMan bin assignment (PLAZA 5.0)

Identifier: 12.4.1.2.2
Parent bin: Chromatin organisation > nucleosome remodeling > SWI/SNF chromatin remodeling complexes > BAF-type modules

Genes assigned to this bin (3):
- LOC117842379 (uncharacterized LOC117842379)
- LOC117836354 (uncharacterized LOC117836354)
- LOC117845041 (uncharacterized LOC117845041)
